miR-22-3p (seed AGCUGCC)
Bos taurus, TargetScanHuman 8.0

Members: bta-miR-22-3p AAGCUGCCAGUUGAAGAACUG

Method: default predictions from seed matches in 3' UTRs; a lower score predicts stronger repression; sites lie in this species' sequence aligned to the human 3' UTR, and genes are matched by the human symbol

Cumulative weighted context++ score -0.4 or lower (137):
AC007375.1, ACER3, AKT3, ANKHD1-EIF4EBP3, ANKRD13A, ANKRD52, APBB2, ARRB1, ASB6, ATP8A1, B4GALT5, BATF3, BRI3BP, BRWD3, BTG1, C7H5orf24, CATSPERG, CAV3, CBX6, CCDC67, CCN1, CEBPD, CENPB, CENPV, CHD9,
CPEB1, CSF1R, CYRIB, CYTH3, DAW1, DDIT4, DNAJC27, DPP10, DPY30, DUSP16, E2F2, EIF4EBP2, EIF4EBP3, ELOVL6, EMILIN3, EPB41L2, ERBB3, ESR1, FBXL19, FBXO46, FMNL2, FRAT2, FUT9, GATM, GBA1,
GHRHR, GRM5, H3-3B, HOMER1, HOXA4, ICOSLG, IKZF4, IL13RA1, KAT5, KDM3A, KIRREL3, LIN7C, LINGO2, LRCH1, LRRC73, MAPK10, MAX, MFGE8, MON2, MPZL3, MSL2, MTDH, MTHFD2, MTHFR, MVB12B,
NAA20, NCMAP, NCOA1, NET1, NTRK2, NUDT4, NUS1, NYAP2, ODF1, OGN, PDAP1, PDIK1L, PDSS1, PER2, PEX7, PFDN6, PHF8, PLCXD3, PPP1R15B, PRKAR2A, PROX1, PRPF38A, PTEN, PWWP3B, RBM15,
RFXANK, RGS2, RIC8B, RIMS4, RPL14, RSBN1, SAV1, SCYL3, SEC22A, SEPHS1, SIRT1, SLC16A14, SLC35E4, SLC7A2, SNAI1, SPOCK1, SRSF10, SSPN, STAG2, STK4, SYNE1, TGIF2, TMEM229B, TRIB2, TRPM7,
TRUB1, TYRO3, UBALD1, UNK, WARS2, WNT10B, XXbac-BPG32J3.20, YWHAZ, ZBTB39, ZDHHC16, ZNF609, ZNF668

Score from -0.4 to -0.2 (201):
TMEM26, RMND5B, KCNE5, PDS5A, CAMK2G, CERK, KAT6A, TMEM164, CALCR, MAP3K12, LAS1L, ZNHIT6, HNRNPA3, STK39, LPP, TNFRSF13C, KHNYN, DENND2C, VEZF1, TBL2, TNKS2, NFYA, CAVIN4, NUP210, CCDC149,
WWC2, CTIF, WAPL, KCNK10, TMEM33, LAMC1, FNBP4, SATB2, SLC39A2, WFIKKN2, B3GAT2, SMLR1, GABRE, ZNF618, AC012215.1, TIAM1, SOCS2, KDM6B, RNF151, AGO1, C20orf112, ACLY, TIMCC, FAM89B, EP300,
WNK3, KLF7, STOX2, POGK, FBXW7, ZNF740, CAMTA2, DOK7, FBN2, NECAP1, BRSK2, ZCCHC14, UNC79, TESK2, PPARGC1B, PHF12, NR3C1, AIDA, ZBTB16, THSD7A, TAGLN, RMDN3, RPL36A-HNRNPH2, ADAM11, NPNT,
MAP3K3, MAT2A, AL589765.1, SLC7A7, AK2, AMMECR1L, MTMR2, KAT7, SLC6A17, ETV1, FBXO34, RAB5B, DPF2, SMAP1, UGCG, CSNK1A1, HNRNPUL2, CRACDL, ARHGAP27, DUSP13B, CAMK2N1, FAM117A, NXT2, TNFRSF1B, PRCD,
IL6R, SFMBT2, PTPN1, TUBB6, RCOR1, EPC1, PPM1L, SMG7, MAGI2, TPM3, ASCL1, UNC5D, GALNT3, CADM3, BCL9L, KAT6B, LRRC16A, NKIRAS2, PHC1, WDR82, RASL10B, KATNIP, MTF2, CNTROB, ZNF106,
BCL9, GPR107, TGFBR1, CNTNAP5, PLAGL2, KATNBL1, NAA10, CACNG3, MEIS2, LIF, C10orf11, H2AX, PCGF5, AMOT, ZMYM4, DGKE, LRRN2, SMIM12, HIPK1, STK26, RCC2, GDAP1, CDC14A, CCDC152, FBLN7,
STEAP3, SLC6A1, VPS53, GLIPR2, SLC48A1, MECP2, LTB4R, IRF5, SAMD12, TP53INP1, EMX2, SV2A, CNKSR2, GPR161, SLC16A2, EXOC5, RAPGEFL1, MRPL11, OSM, NPAS3, ZFP91, MANEAL, VSNL1, HIF1AN, CHD7,
ARHGEF12, MED20, TMPRSS11A, IPO7, CMTR1, TLK2, COPS7B, INO80E, GFRA1, BLOC1S1, FBRS, SLC2A1, SNRK, CACUL1, MYCBP, TMEM183A, SCAMP1, HOXC11, KLF6, WASF1, DAPK2, ARHGEF26, IL17RD, GABBR2, FOSL2,
CDC25A

Score weaker than -0.2, or not scored (230):
TNFSF15, RGS3, C7orf73, WSCD1, HCN4, PCDH1, SESN3, TET2, MEX3A, CTDSPL2, OLA1, FBXO41, PTGIS, VCAM1, CASTOR2, PAX6, ANGEL2, PLEKHA6, PADI2, ZNF827, MMP24, CNP, RUNX1T1, UQCC1, SNX33,
CLVS2, PIP4K2B, CSRNP3, ZNRF2, NDUFC2-KCTD14, PURB, PAOX, DNMT3A, PHF13, SLC35F6, KIAA0319L, PCNP, MPPED1, BBS1, QTMAN, CLIP2, ERBB4, SEMA4F, MAP3K1, MAPK8IP3, CHDH, PRDM16, HELZ, GARRE1, MYO1A,
USP46, ADAT2, RGS14, MEGF11, DLK1, TTC9, MAPK14, PTGS1, RNF19B, GPBP1, SRCAP, HNRNPH1, FTL, TNRC6B, SNX18, PDZD4, SOSTDC1, TADA2A, CCNT2, TOM1, L3MBTL2, IP6K1, ZNF500, GJA9, OLFML2A,
LZIC, SRL, ST8SIA4, KCNE1, USP47, NFIB, ORMDL2, ASB14, ZBTB20, CIITA, GATS, HDAC4, ANKFY1, ETS2, PHEX, CLPB, FTO, ZNF652, MXD4, VXN, TCF23, TCF7L2, VPS13B, TMEM50B, LGALS1,
WDFY3, TBC1D1, ITGB8, CNIH4, ALX1, CBL, RNF8, CCDC47, PAWR, PTPN9, SLC9A1, ATOH1, N4BP3, RPH3AL, KCNMB4, ERCC8, SPTLC2, PER1, GRM1, FAM53C, JADE2, SH3BP5L, FAM168B, USP37, CCM2L,
UBE2N, JARID2, CNTN2, MMACHC, GMPPB, GTF2B, UBE2O, CELF1, TMED4, ADAMTS5, GPAT4, PACRGL, PNISR, RBFOX2, FMNL3, MYO18A, SH3PXD2A, ACVR1B, TGM6, KMT2A, CCDC71L, FBXL13, ZFYVE9, ARMC5, RNF44,
EDC3, ZFP36L2, ZCCHC8, LRRC1, RUBCN, MECOM, OTUD7A, HEMK1, CUL3, ACVRL1, ABHD15, PRCP, FBXO45, FHIP2B, STRN3, HERPUD2, ACVR2B, CADM1, MED19, DDRGK1, ATP8A2, MIER2, KIAA0247, BDH1, CNOT6,
MXD1, HAUS5, WNT1, ABCG8, SORCS1, CD72, TP63, KBTBD11, FASLG, PRR14L, TBC1D16, VASH1, FZD8, ZNF638, MICALCL, TTYH3, UBD, DNAJB5, RSU1, CDK13, CLIC4, TUB, STRN, PDK3, CREB1,
TEF, STYX, DNAJC16, CABP7, CNOT6L, PAIP2B, NXPH3, NTNG1, SH3KBP1, MACROD2, LMTK2, MMS19, DBNDD2, LOC536229, SHISA9, ERI2, FEM1B, NRAS, SLC22A3, PPM1K, PHACTR4, TFCP2, CDC6, FOXD3, ZDHHC3,
THAP1, MED28, PALM, F2, SP1
